Organism: Euglenaformis proxima. Proteins placed by automatic annotation (unreviewed entries).

Sub-pathway: D-glyceraldehyde 3-phosphate from glycerone phosphate
Step 1 of 1: triose-phosphate isomerase (EC 5.3.1.1). Genes: A0A0S3IU52, A0A0S3IVE4
  D-glyceraldehyde 3-phosphate = dihydroxyacetone phosphate [RHEA:18585]

Sub-pathway: pyruvate from D-glyceraldehyde 3-phosphate
Step 1 of 5: glyceraldehyde-3-phosphate dehydrogenase (phosphorylating) (EC 1.2.1.12); glyceraldehyde-3-phosphate dehydrogenase (NAD(P)(+)) (phosphorylating) (EC 1.2.1.59). Genes: A0A0S3ITT1, A0A0S3IUK0
  D-glyceraldehyde 3-phosphate + phosphate + NAD(+) = (2R)-3-phospho-glyceroyl phosphate + NADH + H(+) [RHEA:10300]
Step 1 of 5: glyceraldehyde-3-phosphate dehydrogenase (phosphorylating) (EC 1.2.1.12); glyceraldehyde-3-phosphate dehydrogenase (NAD(P)(+)) (phosphorylating) (EC 1.2.1.59). Genes: A0A0S3ITX8
  D-glyceraldehyde 3-phosphate + phosphate + NAD(+) = (2R)-3-phospho-glyceroyl phosphate + NADH + H(+) [RHEA:10300]
  D-glyceraldehyde 3-phosphate + phosphate + NADP(+) = (2R)-3-phospho-glyceroyl phosphate + NADPH + H(+) [RHEA:10296]

Pathway: glycolysis (carbohydrate degradation) in Euglenaformis proxima.
